A KEGG organism pathway
Organism: Paracidovorax avenae (Prokaryotes > Bacteria > Betaproteobacteria > Paracidovorax)
The steps and any description are KEGG's general ones. This genome's genes are matched to them by orthology.

## Genes
* Acav_0754: D-alanine--D-alanine ligase [K01921; EC 6.3.2.4]
* Acav_0310: alanine racemase [K01775; EC 5.1.1.1]
* Acav_0748: UDP-N-acetylmuramoylalanyl-D-glutamyl-2,6-diaminopimelate/D-alanyl-D-alanyl ligase [K01929; EC 6.3.2.10]
* Acav_0749: phospho-N-acetylmuramoyl-pentapeptide-transferase [K01000; EC 2.7.8.13]
* Acav_0752: UDP-N-acetylglucosamine--N-acetylmuramyl-(pentapeptide) pyrophosphoryl-undecaprenol N-acetylglucosamine transferase [K02563; EC 2.4.1.227]

The pathway described above: Vancomycin resistance - Paracidovorax avenae
KEGG pathway aaa01502
Class: Human Diseases > Drug resistance: antimicrobial
